# Biosynthesis of various plant secondary metabolites - Cordyceps militaris
KEGG pathway cmt00999
Organism: Cordyceps militaris (Eukaryotes > Fungi > Ascomycetes > Sordariomycetes)
Derived from the reference map by orthology, which does not show that the pathway is active here.
Class: Metabolism > Biosynthesis of other secondary metabolites

Reactions:
L-Methionine => S-Adenosyl-L-methionine. Orthophosphate + Diphosphate + S-Adenosyl-L-methionine <=> ATP + L-Methionine + H2O (R00177, EC 2.5.1.6). Catalysed by S-adenosylmethionine synthetase: CCM_02308.
cis-beta-D-Glucosyl-2-hydroxycinnamate => cis-2-Hydroxycinnamate. cis-beta-D-Glucosyl-2-hydroxycinnamate + H2O <=> cis-2-Hydroxycinnamate + D-Glucose (R04998, EC 3.2.1.21). Catalysed by beta-glucosidase: CCM_00556, CCM_00791, CCM_02750, CCM_04729, CCM_05167, CCM_06730, CCM_07910.
3-Dehydroshikimate => 3,5-Dehydroshikimate. 3-Dehydroshikimate + NADP+ <=> 3,5-Dehydroshikimate + NADPH + H+ (R12885, EC 1.1.1.25). Catalysed by pentafunctional AROM polypeptide: CCM_07445.
